Organism: Microdochium bolleyi. Proteins placed by automatic annotation (unreviewed entries).

Other members. Genes: Micbo1qcDRAFT_194439 (A0A136J7P8)

Pathway: selenocysteinyl-tRNA(Sec) biosynthesis (aminoacyl-trna biosynthesis) in Microdochium bolleyi.
